AGORA2 Dorea formicigenerans ERR2221257: Phenylalanine metabolism
Organism: Dorea formicigenerans ERR2221257
11 reactions and 12 genes.

- D-Erythrose 4-phosphate + H2O + Phosphoenolpyruvate => 2-Dehydro-3-deoxy-D-arabino-heptonate 7-phosphate + phosphate in the cytosol. 3-deoxy-D-arabino-heptulosonate 7-phosphate synthetase (EC 4.1.2.15), encoded by ERR2221257.contigs.RAST.CDS.2205 and unknown gene and ERR2221257.contigs.RAST.CDS.2402.
- 2-Dehydro-3-deoxy-D-arabino-heptonate 7-phosphate => 3-Dehydroquinate + phosphate in the cytosol. 3-dehydroquinate synthase (EC 4.2.3.4), encoded by ERR2221257.contigs.RAST.CDS.2401.
- 3-Dehydroquinate => 3-Dehydroshikimate + H2O in the cytosol. 3-dehydroquinate dehydratase, irreversible (EC 4.2.1.10), encoded by ERR2221257.contigs.RAST.CDS.408.
- 3-Dehydroshikimate + H+ + NADPH <=> NADP+ + Shikimate in the cytosol. shikimate dehydrogenase (EC 1.1.1.25), encoded by ERR2221257.contigs.RAST.CDS.1106.
- ATP + Shikimate => ADP + H+ + Shikimate 5-phosphate in the cytosol. shikimate kinase (EC 2.7.1.71), encoded by ERR2221257.contigs.RAST.CDS.1732 or ERR2221257.contigs.RAST.CDS.2432.
- Phosphoenolpyruvate + Shikimate 5-phosphate <=> 5-O-(1-Carboxyvinyl)-3-phosphoshikimate + phosphate in the cytosol. 3-phosphoshikimate 1-carboxyvinyltransferase (EC 2.5.1.19), encoded by ERR2221257.contigs.RAST.CDS.1197.
- 5-O-(1-Carboxyvinyl)-3-phosphoshikimate => chorismate + phosphate in the cytosol. chorismate synthase (EC 4.2.3.5), encoded by ERR2221257.contigs.RAST.CDS.1686.
- chorismate => Prephenate in the cytosol. chorismate mutase (EC 5.4.99.5), no gene assigned.
- L-Arogenate + Oxaloacetate <=> L-aspartate + Prephenate in the cytosol. L-arogenate:2-oxoglutarate aminotransferase (EC 2.6.1.57), encoded by ERR2221257.contigs.RAST.CDS.2208.
- H+ + Prephenate => CO2 + H2O + keto-phenylpyruvate in the cytosol. prephenate dehydratase (EC 4.2.1.51), encoded by ERR2221257.contigs.RAST.CDS.1662.
- 2-Oxoglutarate + L-phenylalanine <=> L-glutamate + keto-phenylpyruvate in the cytosol. Phenylalanine Transaminase (EC 2.6.1.1, 2.6.1.42, 2.6.1.5, 2.6.1.57, 2.6.1.58, 2.6.1.9), encoded by ERR2221257.contigs.RAST.CDS.2208 or (ERR2221257.contigs.RAST.CDS.2207 and unknown gene).

Genes: ERR2221257.contigs.RAST.CDS.1686, ERR2221257.contigs.RAST.CDS.2205, ERR2221257.contigs.RAST.CDS.2402, ERR2221257.contigs.RAST.CDS.2401, ERR2221257.contigs.RAST.CDS.408, ERR2221257.contigs.RAST.CDS.2208, ERR2221257.contigs.RAST.CDS.2207, ERR2221257.contigs.RAST.CDS.1662, ERR2221257.contigs.RAST.CDS.1197, ERR2221257.contigs.RAST.CDS.1106, ERR2221257.contigs.RAST.CDS.1732, ERR2221257.contigs.RAST.CDS.2432